Sucrose metabolism in Liquorilactobacillus hordei DSM 19519

Class: Glycan biosynthesis. Proteins placed by automatic annotation (unreviewed entries).

Other members. Genes: FC92_GL000717 (A0A0R1MEK7)
